Pathway: Ascorbate and aldarate metabolism - Qipengyuania aurantiaca
KEGG pathway qar00053
Organism: Qipengyuania aurantiaca (Prokaryotes > Bacteria > Alphaproteobacteria > Qipengyuania)
Projected from a reference pathway through KEGG orthologs, so not all of it need apply to this organism.
Only part of this genome's gene assignments is listed here.
Class: Metabolism > Carbohydrate metabolism

## UDP-GlcA/GalA biosynthesis, UDP-Glc => UDP-GlcA => UDP-GalA (module M00999, complete in this genome)
Step 1: UDP-glucose => UDP-glucuronate. UDP-glucose + H2O + 2 NAD+ <=> UDP-glucuronate + 2 NADH + 2 H+ (R00286, EC 1.1.1.22). Catalysed by UDPglucose 6-dehydrogenase: K3148_02195.
Step 2: UDP-glucuronate <=> UDP-D-galacturonate (R01385, EC 5.1.3.6). Catalysed by UDP-glucuronate 4-epimerase: K3148_05075.

## Further reactions
- D-Glucuronolactone <=> D-Glucarate. D-Glucuronolactone + NAD+ + 2 H2O <=> D-Glucarate + NADH + H+ (R02957, EC 1.2.1.3). Catalysed by aldehyde dehydrogenase (NAD+): K3148_07675.
- 2,5-Dioxopentanoate <=> 2-Oxoglutarate. 2,5-Dioxopentanoate + NADP+ + H2O <=> 2-Oxoglutarate + NADPH + H+ (R00264, EC 1.2.1.3). Catalysed by aldehyde dehydrogenase (NAD+): K3148_07675.

## Modules complete in this genome
- UDP-GlcA/GalA biosynthesis, UDP-Glc => UDP-GlcA => UDP-GalA (M00999)
